# Multi-process regulation > pyrophosphate homeostasis > proton-translocating pyrophosphatase (VHP1)

Organism: Lolium perenne
Source: MapMan bin assignment (PLAZA 5.0)

Genes assigned to this bin (3):
- V3.Lp_chr7_0.1G1462
- V3.Lp_chr3_0G11470
- V3.Lp_chr7_0.1G12070

Identifier: 27.6.3
Parent bin: Multi-process regulation > pyrophosphate homeostasis
